A KEGG organism pathway
Organism: Lactiplantibacillus plantarum JDM1 (Prokaryotes > Bacteria > Bacilli > Lactiplantibacillus)
Genes are placed on KEGG's reference pathway by orthology. The organism may not use every step.

[Reaction sequence 1]
1) Chorismate => Anthranilate. Chorismate + Ammonia <=> Anthranilate + Pyruvate + H2O (R00985, EC 4.1.3.27). Catalysed by anthranilate synthase component I: trpE (JDM1_1386), JDM1_1387; anthranilate synthase component II: trpG (JDM1_1388). Alternatively: Chorismate + L-Glutamine <=> Anthranilate + Pyruvate + L-Glutamate (R00986, EC 4.1.3.27). Catalysed by anthranilate synthase component I: trpE, JDM1_1387; anthranilate synthase component II: trpG.
2) Anthranilate <=> N-(5-Phospho-D-ribosyl)anthranilate. N-(5-Phospho-D-ribosyl)anthranilate + Diphosphate <=> Anthranilate + 5-Phospho-alpha-D-ribose 1-diphosphate (R01073, EC 2.4.2.18). Catalysed by anthranilate phosphoribosyltransferase: trpD (JDM1_1389).
3) N-(5-Phospho-D-ribosyl)anthranilate <=> 1-(2-Carboxyphenylamino)-1-deoxy-D-ribulose 5-phosphate (R03509, EC 5.3.1.24). Catalysed by phosphoribosylanthranilate isomerase: trpF (JDM1_1391).
4) 1-(2-Carboxyphenylamino)-1-deoxy-D-ribulose 5-phosphate <=> Indoleglycerol phosphate. 1-(2-Carboxyphenylamino)-1-deoxy-D-ribulose 5-phosphate <=> Indoleglycerol phosphate + CO2 + H2O (R03508, EC 4.1.1.48). Catalysed by indole-3-glycerol phosphate synthase: trpC (JDM1_1390).
5) Indoleglycerol phosphate <=> L-Tryptophan. L-Serine + Indoleglycerol phosphate <=> L-Tryptophan + D-Glyceraldehyde 3-phosphate + H2O (R02722, EC 4.2.1.20). Catalysed by tryptophan synthase alpha chain: trpB (JDM1_1393); tryptophan synthase beta chain: trpA (JDM1_1392).

[Reaction sequence 2 (genes listed for only part of it)]
1) Phosphoenolpyruvate + D-Erythrose 4-phosphate => 2-Dehydro-3-deoxy-D-arabino-heptonate 7-phosphate. Phosphoenolpyruvate + D-Erythrose 4-phosphate + H2O <=> 2-Dehydro-3-deoxy-D-arabino-heptonate 7-phosphate + Orthophosphate (R01826, EC 2.5.1.54). Catalysed by 3-deoxy-7-phosphoheptulonate synthase: aroA (JDM1_0895).
2) 2-Dehydro-3-deoxy-D-arabino-heptonate 7-phosphate => 3-Dehydroquinate. 2-Dehydro-3-deoxy-D-arabino-heptonate 7-phosphate <=> 3-Dehydroquinate + Orthophosphate (R03083, EC 4.2.3.4). Catalysed by 3-dehydroquinate synthase: aroB (JDM1_0896).
3) 3-Dehydroquinate <=> 3-Dehydroshikimate. 3-Dehydroquinate <=> 3-Dehydroshikimate + H2O (R03084, EC 4.2.1.10). Catalysed by 3-dehydroquinate dehydratase I: aroC1 (JDM1_2247), aroD (JDM1_2785).
4) 3-Dehydroshikimate <=> Shikimate. Reaction R02413. No gene is listed for this step.
5) Shikimate => Shikimate 3-phosphate. ATP + Shikimate <=> ADP + Shikimate 3-phosphate (R02412, EC 2.7.1.71). Catalysed by shikimate kinase: aroI (JDM1_1697).
6) Shikimate 3-phosphate <=> 5-O-(1-Carboxyvinyl)-3-phosphoshikimate. Phosphoenolpyruvate + Shikimate 3-phosphate <=> Orthophosphate + 5-O-(1-Carboxyvinyl)-3-phosphoshikimate (R03460, EC 2.5.1.19). Catalysed by 3-phosphoshikimate 1-carboxyvinyltransferase: aroA (JDM1_1699).
7) 5-O-(1-Carboxyvinyl)-3-phosphoshikimate => Chorismate. 5-O-(1-Carboxyvinyl)-3-phosphoshikimate <=> Chorismate + Orthophosphate (R01714, EC 4.2.3.5). Catalysed by chorismate synthase: aroF (JDM1_1701).

[Further reactions]
  Phenylpyruvate <=> L-Phenylalanine. L-Phenylalanine + 2-Oxoglutarate <=> Phenylpyruvate + L-Glutamate (R00694, EC 2.6.1.9). Catalysed by histidinol-phosphate aminotransferase: hisC (JDM1_2052).
  Prephenate <=> 3-(4-Hydroxyphenyl)pyruvate. Prephenate + NAD+ <=> 3-(4-Hydroxyphenyl)pyruvate + CO2 + NADH + H+ (R01728, EC 1.3.1.12). Catalysed by prephenate dehydrogenase: tyrA (JDM1_1698).
  3-(4-Hydroxyphenyl)pyruvate <=> L-Tyrosine. L-Tyrosine + 2-Oxoglutarate <=> 3-(4-Hydroxyphenyl)pyruvate + L-Glutamate (R00734, EC 2.6.1.9). Catalysed by histidinol-phosphate aminotransferase: hisC.
  Indoleglycerol phosphate <=> Indole. Indoleglycerol phosphate <=> Indole + D-Glyceraldehyde 3-phosphate (R02340, EC 4.2.1.20). Catalysed by tryptophan synthase alpha chain: trpB; tryptophan synthase beta chain: trpA.
  Indole => L-Tryptophan. L-Serine + Indole <=> L-Tryptophan + H2O (R00674, EC 4.2.1.20). Catalysed by tryptophan synthase alpha chain: trpB; tryptophan synthase beta chain: trpA.

This pathway is Phenylalanine, tyrosine and tryptophan biosynthesis - Lactiplantibacillus plantarum JDM1.
KEGG pathway lpj00400
Class: Metabolism > Amino acid metabolism

[Modules complete in this genome]
  Tryptophan biosynthesis, chorismate => tryptophan (M00023)
